A KEGG organism pathway
Organism: Molothrus aeneus (bronzed cowbird) (Eukaryotes > Animals > Birds > Passeriformes)
Genes are placed on KEGG's reference pathway by orthology. The organism may not use every step.
Only part of this genome's gene assignments is listed here.

Reaction sequence 1
Step 1: 1-Phosphatidyl-D-myo-inositol => 1-Phosphatidyl-1D-myo-inositol 4-phosphate. ATP + 1-Phosphatidyl-D-myo-inositol <=> ADP + 1-Phosphatidyl-1D-myo-inositol 4-phosphate (R03361, EC 2.7.1.67). Catalysed by phosphatidylinositol 4-kinase A: PI4KA (136564401); phosphatidylinositol 4-kinase B: PI4KB (136568160).
Step 2: 1-Phosphatidyl-1D-myo-inositol 4-phosphate => 1-Phosphatidyl-D-myo-inositol 4,5-bisphosphate. ATP + 1-Phosphatidyl-1D-myo-inositol 4-phosphate <=> ADP + 1-Phosphatidyl-D-myo-inositol 4,5-bisphosphate (R03469, EC 2.7.1.68). Catalysed by 1-phosphatidylinositol-4-phosphate 5-kinase: PIP5K1C (136567095), PIP5K1B (136569178).
Step 3: 1-Phosphatidyl-D-myo-inositol 4,5-bisphosphate => D-myo-Inositol 1,4,5-trisphosphate. 1-Phosphatidyl-D-myo-inositol 4,5-bisphosphate + H2O <=> D-myo-Inositol 1,4,5-trisphosphate + 1,2-Diacyl-sn-glycerol (R03435, EC 3.1.4.11). Catalysed by phosphatidylinositol phospholipase C, gamma-1: PLCG1 (136564015), 136567423; phosphatidylinositol phospholipase C, delta: PLCD1 (136557109), PLCD4 (136558764), PLCD3 (136567145); phosphatidylinositol phospholipase C, beta: PLCB4 (136554198), PLCB1 (136554199), PLCB2 (136557681); phosphatidylinositol phospholipase C, gamma-2: PLCG2 (136561128); phosphatidylinositol phospholipase C, eta: PLCH1 (136560483), PLCH2 (136565533).
Step 4: D-myo-Inositol 1,4,5-trisphosphate => 1D-myo-Inositol 1,3,4,5-tetrakisphosphate. ATP + D-myo-Inositol 1,4,5-trisphosphate <=> ADP + 1D-myo-Inositol 1,3,4,5-tetrakisphosphate (R03433, EC 2.7.1.127). Catalysed by 1D-myo-inositol-triphosphate 3-kinase: ITPKB (136554336), ITPKA (136557967).

Reaction sequence 2
Step 1: 1D-myo-Inositol 1,3,4-trisphosphate => 1D-myo-Inositol 1,3,4,6-tetrakisphosphate. ATP + 1D-myo-Inositol 1,3,4-trisphosphate <=> ADP + 1D-myo-Inositol 1,3,4,6-tetrakisphosphate (R03429, EC 2.7.1.159). Catalysed by inositol-1,3,4-trisphosphate 5/6-kinase / inositol-tetrakisphosphate 1-kinase: ITPK1 (136557788).
Step 2: 1D-myo-Inositol 1,3,4,6-tetrakisphosphate => 1D-myo-Inositol 1,3,4,5,6-pentakisphosphate. ATP + 1D-myo-Inositol 1,3,4,6-tetrakisphosphate <=> ADP + 1D-myo-Inositol 1,3,4,5,6-pentakisphosphate (R03478, EC 2.7.1.140). Catalysed by inositol-polyphosphate multikinase: IPMK (136559271).
Step 3: 1D-myo-Inositol 1,3,4,5,6-pentakisphosphate => Phytic acid. Phytic acid + ADP <=> 1D-myo-Inositol 1,3,4,5,6-pentakisphosphate + ATP (R05202, EC 2.7.1.158). Catalysed by inositol-pentakisphosphate 2-kinase: IPPK (136561703).

Reaction sequence 3 (genes listed for only part of it)
Step 1: 1D-myo-Inositol 1,3,4,5-tetrakisphosphate => 1D-myo-Inositol 1,3,4-trisphosphate. 1D-myo-Inositol 1,3,4,5-tetrakisphosphate + H2O <=> 1D-myo-Inositol 1,3,4-trisphosphate + Orthophosphate (R03430, EC 3.1.3.56). Catalysed by inositol polyphosphate 5-phosphatase INPP5J/K: INPP5K (136565144).
Step 2: 1D-myo-Inositol 1,3,4-trisphosphate => D-myo-Inositol 3,4-bisphosphate. Reaction R03427.
Step 3: D-myo-Inositol 3,4-bisphosphate => 1D-myo-Inositol 3-phosphate. D-myo-Inositol 3,4-bisphosphate + H2O <=> 1D-myo-Inositol 3-phosphate + Orthophosphate (R04372, EC 3.1.3.66). Catalysed by inositol polyphosphate-4-phosphatase: INPP4A (136553577), INPP4B (136556327).
Step 4: 1D-myo-Inositol 3-phosphate => myo-Inositol. 1D-myo-Inositol 3-phosphate + H2O <=> myo-Inositol + Orthophosphate (R01187, EC 3.1.3.25). Catalysed by myo-inositol-1(or 4)-monophosphatase: IMPA2 (136563850), IMPA1 (136565573).

Further reactions
1-Phosphatidyl-D-myo-inositol => Inositol 1-phosphate. 1-Phosphatidyl-D-myo-inositol + H2O <=> Inositol 1-phosphate + 1,2-Diacyl-sn-glycerol (R03332, EC 3.1.4.11, 4.6.1.13). Catalysed by phosphatidylinositol phospholipase C, gamma-1: PLCG1, 136567423; 1-phosphatidylinositol phosphodiesterase: 136560341; phosphatidylinositol phospholipase C, delta: PLCD1, PLCD4, PLCD3; phosphatidylinositol phospholipase C, beta: PLCB4, PLCB1, PLCB2; phosphatidylinositol phospholipase C, gamma-2: PLCG2; phosphatidylinositol phospholipase C, eta: PLCH1, PLCH2.
Inositol 1-phosphate => myo-Inositol. Inositol 1-phosphate + H2O <=> myo-Inositol + Orthophosphate (R01185, EC 3.1.3.25). Catalysed by myo-inositol-1(or 4)-monophosphatase: IMPA2, IMPA1.
3-Oxopropanoate => Acetyl-CoA. 3-Oxopropanoate + CoA + NAD+ <=> Acetyl-CoA + CO2 + NADH + H+ (R00705, EC 1.2.1.18, 1.2.1.27). Catalysed by malonate-semialdehyde dehydrogenase (acetylating) / methylmalonate-semialdehyde dehydrogenase: ALDH6A1 (136557622).
3-Oxopropanoate => Acetyl-CoA. 3-Oxopropanoate + CoA + NADP+ <=> Acetyl-CoA + CO2 + NADPH + H+ (R00706, EC 1.2.1.18). Catalysed by malonate-semialdehyde dehydrogenase (acetylating) / methylmalonate-semialdehyde dehydrogenase: ALDH6A1.
Glycerone phosphate => D-Glyceraldehyde 3-phosphate. D-Glyceraldehyde 3-phosphate <=> Glycerone phosphate (R01015, EC 5.3.1.1). Catalysed by triosephosphate isomerase (TIM): TPI1 (136569466).
1-Phosphatidyl-D-myo-inositol => 1-Phosphatidyl-1D-myo-inositol 3-phosphate. ATP + 1-Phosphatidyl-D-myo-inositol <=> ADP + 1-Phosphatidyl-1D-myo-inositol 3-phosphate (R03362, EC 2.7.1.137, 2.7.1.154). Catalysed by phosphatidylinositol 3-kinase: PIK3C3 (136569079); phosphatidylinositol-4-phosphate 3-kinase: PIK3C2G (136556763), PIK3C2A (136557915), PIK3C2B (136566264).
1-Phosphatidyl-1D-myo-inositol 3-phosphate => 1-Phosphatidyl-D-myo-inositol. 1-Phosphatidyl-1D-myo-inositol 3-phosphate + H2O <=> 1-Phosphatidyl-D-myo-inositol + Orthophosphate (R03363, EC 3.1.3.64, 3.1.3.67). Catalysed by myotubularin: MTM1 (136562554); phosphatidylinositol-3,4,5-trisphosphate 3-phosphatase and dual-specificity protein phosphatase PTEN: PTEN (136559249).
Phosphatidylinositol-3,4,5-trisphosphate => 1-Phosphatidyl-D-myo-inositol 4,5-bisphosphate. Phosphatidylinositol-3,4,5-trisphosphate + H2O <=> 1-Phosphatidyl-D-myo-inositol 4,5-bisphosphate + Orthophosphate (R04513, EC 3.1.3.67). Catalysed by phosphatidylinositol-3,4,5-trisphosphate 3-phosphatase and dual-specificity protein phosphatase PTEN: PTEN.
1-Phosphatidyl-D-myo-inositol 4,5-bisphosphate => 1-Phosphatidyl-1D-myo-inositol 4-phosphate. 1-Phosphatidyl-D-myo-inositol 4,5-bisphosphate + H2O <=> 1-Phosphatidyl-1D-myo-inositol 4-phosphate + Orthophosphate (R04404, EC 3.1.3.36). Catalysed by inositol polyphosphate 5-phosphatase INPP5B/F: OCRL (136562548), INPP5B (136565847); inositol polyphosphate 5-phosphatase INPP5E: INPP5E (136564804); synaptojanin: SYNJ2 (136554717), SYNJ1 (136571441).
1-Phosphatidyl-1D-myo-inositol 4-phosphate => 1-Phosphatidyl-1D-myo-inositol 3,4-bisphosphate. ATP + 1-Phosphatidyl-1D-myo-inositol 4-phosphate <=> ADP + 1-Phosphatidyl-1D-myo-inositol 3,4-bisphosphate (R05795, EC 2.7.1.154). Catalysed by phosphatidylinositol-4-phosphate 3-kinase: PIK3C2G, PIK3C2A, PIK3C2B.
1-Phosphatidyl-1D-myo-inositol 3,4-bisphosphate => 1-Phosphatidyl-1D-myo-inositol 3-phosphate. 1-Phosphatidyl-1D-myo-inositol 3,4-bisphosphate + H2O <=> 1-Phosphatidyl-1D-myo-inositol 3-phosphate + Orthophosphate (R07299, EC 3.1.3.66). Catalysed by inositol polyphosphate-4-phosphatase: INPP4A, INPP4B.
1-Phosphatidyl-1D-myo-inositol 3-phosphate => 1-Phosphatidyl-1D-myo-inositol 3,5-bisphosphate. ATP + 1-Phosphatidyl-1D-myo-inositol 3-phosphate <=> ADP + 1-Phosphatidyl-1D-myo-inositol 3,5-bisphosphate (R05802, EC 2.7.1.150). Catalysed by 1-phosphatidylinositol-3-phosphate 5-kinase: PIKFYVE (136558662).
1-Phosphatidyl-1D-myo-inositol 3,5-bisphosphate => 1-Phosphatidyl-1D-myo-inositol 5-phosphate. 1-Phosphatidyl-1D-myo-inositol 3,5-bisphosphate + H2O <=> 1-Phosphatidyl-1D-myo-inositol 5-phosphate + Orthophosphate (R10928, EC 3.1.3.95). Catalysed by myotubularin: MTM1; myotubularin-related protein 1/2: MTMR2 (136553306), MTMR1 (136562571); myotubularin-related protein 3/4: MTMR3 (136564156), MTMR4 (136565000); myotubularin-related protein 14: MTMR14 (136561568).
1-Phosphatidyl-1D-myo-inositol 5-phosphate => 1-Phosphatidyl-D-myo-inositol 4,5-bisphosphate. ATP + 1-Phosphatidyl-1D-myo-inositol 5-phosphate <=> ADP + 1-Phosphatidyl-D-myo-inositol 4,5-bisphosphate (R05803, EC 2.7.1.149). Catalysed by 1-phosphatidylinositol-5-phosphate 4-kinase: PIP4K2A (136558030), PIP4K2B (136567459), PIP4K2C (136567889).
1-Phosphatidyl-D-myo-inositol 4,5-bisphosphate => Phosphatidylinositol-3,4,5-trisphosphate. ATP + 1-Phosphatidyl-D-myo-inositol 4,5-bisphosphate <=> ADP + Phosphatidylinositol-3,4,5-trisphosphate (R04545, EC 2.7.1.153). Catalysed by phosphatidylinositol-4,5-bisphosphate 3-kinase catalytic subunit alpha/beta/delta: PIK3CB (136560512), PIK3CA (136560860), PIK3CD (136565364); phosphatidylinositol-4,5-bisphosphate 3-kinase catalytic subunit gamma: PIK3CG (136557199).
Phosphatidylinositol-3,4,5-trisphosphate => 1-Phosphatidyl-1D-myo-inositol 3,4-bisphosphate. Phosphatidylinositol-3,4,5-trisphosphate + H2O <=> 1-Phosphatidyl-1D-myo-inositol 3,4-bisphosphate + Orthophosphate (R09827, EC 3.1.3.36, 3.1.3.86). Catalysed by inositol polyphosphate 5-phosphatase INPP5B/F: OCRL, INPP5B; phosphatidylinositol-3,4,5-trisphosphate 5-phosphatase 1: INPP5D (136560682); phosphatidylinositol-3,4,5-trisphosphate 5-phosphatase 2: 136562604, INPPL1 (136571521); inositol polyphosphate 5-phosphatase INPP5E: INPP5E; synaptojanin: SYNJ2, SYNJ1.
1-Phosphatidyl-1D-myo-inositol 3,5-bisphosphate => 1-Phosphatidyl-1D-myo-inositol 3-phosphate. 1-Phosphatidyl-1D-myo-inositol 3,5-bisphosphate + H2O <=> 1-Phosphatidyl-1D-myo-inositol 3-phosphate + Orthophosphate (R12124, EC 3.1.3.-). Catalysed by phosphatidylinositol 3,5-bisphosphate 5-phosphatase: FIG4 (136554822).
1-Phosphatidyl-1D-myo-inositol 4-phosphate => 1-Phosphatidyl-D-myo-inositol. 1-Phosphatidyl-1D-myo-inositol 4-phosphate + H2O <=> 1-Phosphatidyl-D-myo-inositol + Orthophosphate (R11680, EC 3.1.3.-). Catalysed by phosphatidylinositol 4-phosphatase: SACM1L (136560462); phosphatidylinositol 4-phosphatase: INPP5F (136559453).
D-myo-Inositol 1,4,5-trisphosphate => 1D-myo-Inositol 1,4-bisphosphate. D-myo-Inositol 1,4,5-trisphosphate + H2O <=> 1D-myo-Inositol 1,4-bisphosphate + Orthophosphate (R03394, EC 3.1.3.56). Catalysed by inositol polyphosphate 5-phosphatase INPP5J/K: INPP5K.
myo-Inositol 4-phosphate => myo-Inositol. myo-Inositol 4-phosphate + H2O <=> myo-Inositol + Orthophosphate (R01186, EC 3.1.3.25). Catalysed by myo-inositol-1(or 4)-monophosphatase: IMPA2, IMPA1.
D-myo-Inositol 1,4,5-trisphosphate => 1D-myo-Inositol 1,4,5,6-tetrakisphosphate. ATP + D-myo-Inositol 1,4,5-trisphosphate <=> ADP + 1D-myo-Inositol 1,4,5,6-tetrakisphosphate (R05800, EC 2.7.1.151). Catalysed by inositol-polyphosphate multikinase: IPMK.
1D-myo-Inositol 1,4,5,6-tetrakisphosphate => 1D-myo-Inositol 1,3,4,5,6-pentakisphosphate. ATP + 1D-myo-Inositol 1,4,5,6-tetrakisphosphate <=> ADP + 1D-myo-Inositol 1,3,4,5,6-pentakisphosphate (R05801, EC 2.7.1.151). Catalysed by inositol-polyphosphate multikinase: IPMK.
1D-myo-Inositol 1,3,4,5-tetrakisphosphate => D-myo-Inositol 1,4,5-trisphosphate. 1D-myo-Inositol 1,3,4,5-tetrakisphosphate + H2O <=> D-myo-Inositol 1,4,5-trisphosphate + Orthophosphate (R03434, EC 3.1.3.62). Catalysed by multiple inositol-polyphosphate phosphatase / 2,3-bisphosphoglycerate 3-phosphatase: MINPP1 (136559494).
1D-myo-Inositol 1,3,4-trisphosphate => 1D-myo-Inositol 1,3,4,5-tetrakisphosphate. ATP + 1D-myo-Inositol 1,3,4-trisphosphate <=> ADP + 1D-myo-Inositol 1,3,4,5-tetrakisphosphate (R03428, EC 2.7.1.159). Catalysed by inositol-1,3,4-trisphosphate 5/6-kinase / inositol-tetrakisphosphate 1-kinase: ITPK1.
Phytic acid => 1-Diphosinositol pentakisphosphate. ATP + Phytic acid <=> ADP + 1-Diphosinositol pentakisphosphate (R05799, EC 2.7.4.24). Catalysed by inositol-hexakisphosphate/diphosphoinositol-pentakisphosphate 1-kinase: PPIP5K1 (136562183), PPIP5K2 (136569351).
1-Diphosinositol pentakisphosphate => 1D-myo-Inositol 1,5-bis(diphosphate) 2,3,4,6-tetrakisphosphate. ATP + 1-Diphosinositol pentakisphosphate <=> ADP + 1D-myo-Inositol 1,5-bis(diphosphate) 2,3,4,6-tetrakisphosphate (R10548, EC 2.7.4.21). Catalysed by inositol-hexakisphosphate 5-kinase: IP6K1 (136561584), IP6K2 (136561705).
Phytic acid => 5-PP-InsP5. ATP + Phytic acid <=> ADP + 5-PP-InsP5 (R09087, EC 2.7.4.21). Catalysed by inositol-hexakisphosphate 5-kinase: IP6K1, IP6K2.
5-PP-InsP5 => 1D-myo-Inositol 1,5-bis(diphosphate) 2,3,4,6-tetrakisphosphate. ATP + 5-PP-InsP5 <=> ADP + 1D-myo-Inositol 1,5-bis(diphosphate) 2,3,4,6-tetrakisphosphate (R08964, EC 2.7.4.24). Catalysed by inositol-hexakisphosphate/diphosphoinositol-pentakisphosphate 1-kinase: PPIP5K1, PPIP5K2.
D-myo-Inositol 1,3-bisphosphate => Inositol 1-phosphate. D-myo-Inositol 1,3-bisphosphate + H2O <=> Inositol 1-phosphate + Orthophosphate (R03330, EC 3.1.3.64). Catalysed by myotubularin: MTM1.
1D-myo-Inositol 3,4,5,6-tetrakisphosphate <=> 1D-myo-Inositol 1,3,4,5,6-pentakisphosphate. ATP + 1D-myo-Inositol 3,4,5,6-tetrakisphosphate <=> ADP + 1D-myo-Inositol 1,3,4,5,6-pentakisphosphate (R03479, EC 2.7.1.134). Catalysed by inositol-1,3,4-trisphosphate 5/6-kinase / inositol-tetrakisphosphate 1-kinase: ITPK1.
D-Glucose 6-phosphate <=> 1D-myo-Inositol 3-phosphate (R07324, EC 5.5.1.4). Catalysed by myo-inositol-1-phosphate synthase: ISYNA1 (136566805).

This pathway is Inositol phosphate metabolism - Molothrus aeneus (bronzed cowbird).
KEGG pathway maen00562
Class: Metabolism > Carbohydrate metabolism

Modules complete in this genome
Inositol phosphate metabolism, PI=> PIP2 => Ins(1,4,5)P3 => Ins(1,3,4,5)P4 (M00130)
Inositol phosphate metabolism, Ins(1,3,4)P3 => phytate (M00132)
